MapMan bin: External stimuli response > salinity > SOS (Salt Overly Sensitive) signalling pathway > SOS3-SOS2 signalling
Species: Zostera marina
Database: MapMan bin assignment (PLAZA 5.0)
Identifier: 26.6.1.1
Parent bin: External stimuli response > salinity > SOS (Salt Overly Sensitive) signalling pathway
Child terms with annotated genes: External stimuli response > salinity > SOS (Salt Overly Sensitive) signalling pathway > SOS3-SOS2 signalling > protein kinase (SOS2) (1); External stimuli response > salinity > SOS (Salt Overly Sensitive) signalling pathway > SOS3-SOS2 signalling > calcium-dependent regulatory protein (SCaBP8/CBL10) (2)

External stimuli response > salinity > SOS (Salt Overly Sensitive) signalling pathway > SOS3-SOS2 signalling > protein kinase (SOS2) (1):
- Zosma01g07720

External stimuli response > salinity > SOS (Salt Overly Sensitive) signalling pathway > SOS3-SOS2 signalling > calcium-dependent regulatory protein (SCaBP8/CBL10) (2):
Zosma01g22480, Zosma06g26240
